Rhodobacteraceae bacterium M385

Carbohydrate-active enzymes of this genome, by CAZy family (locus or protein name [GenBank protein]).
Taxonomy ID: 2867018
Lineage: cellular organisms; Bacteria; Pseudomonadati; Pseudomonadota; Alphaproteobacteria; Rhodobacterales; Paracoccaceae; unclassified Paracoccaceae
Glycoside Hydrolases (GH) in 26 proteins; GlycosylTransferases (GT) in 39 proteins; Carbohydrate Esterases (CE) in 6 proteins; Carbohydrate-Binding Modules (CBM) in 5 proteins

GH1 (1): K3728_11320 [UWQ94312.1]
GH3 (1): K3728_06845 [UWQ96926.1]
GH4 (1): K3728_05965 [UWQ96773.1]
GH13 (3): K3728_13430 [UWQ94696.1]; K3728_11295 [UWQ94307.1]; K3728_16045 [UWQ95182.1]
GH23 (5): K3728_08230 [UWQ97490.1]; K3728_17720 [UWQ95485.1]; K3728_15575 [UWQ95090.1]; K3728_00155 [UWQ97395.1]; K3728_15500 [UWQ95076.1]
GH28 (1): K3728_05990 [UWQ96777.1]
GH36 (1): K3728_16910 [UWQ95337.1]
GH42 (1): K3728_16885 [UWQ95332.1]
GH102 (1): K3728_00625 [UWQ95785.1]
GH103 (3): K3728_01545 [UWQ95956.1]; K3728_12825 [UWQ94584.1]; K3728_01490 [UWQ95946.1]
GH105 (1): K3728_05995 [UWQ96778.1]
GH108 (1): K3728_09730 [UWQ94026.1]
GH186 (1): K3728_13840 [UWQ97566.1]
GH188 (1): K3728_11345 [UWQ94316.1]
GHnc (2): K3728_02660 [UWQ97419.1]; K3728_01860 [UWQ96014.1]
GT2 (4): K3728_14560 [UWQ94903.1]; K3728_06760 [UWQ96910.1]; K3728_13835 (MdoH) [UWQ94771.1]; K3728_00760 [UWQ95810.1]
GT2+GTnc (1): K3728_16945 [UWQ95344.1]
GT4 (7): K3728_01230 [UWQ95898.1]; K3728_00770 [UWQ95812.1]; K3728_17000 [UWQ95354.1]; K3728_01130 [UWQ95879.1]; K3728_00365 [UWQ95735.1]; K3728_16985 [UWQ95351.1]; K3728_04505 [UWQ96502.1]
GT4+GT4 (1): K3728_01595 [UWQ95963.1]
GT5 (1): K3728_13445 (GlgA) [UWQ94699.1]
GT8 (1): K3728_00345 (fragment) [UWQ95731.1]
GT14 (2): K3728_07410 [UWQ97037.1]; K3728_00780 [UWQ95814.1]
GT19 (1): K3728_10165 (LpxB) [UWQ94109.1]
GT25 (3): K3728_16570 [UWQ95275.1]; K3728_16990 [UWQ95352.1]; K3728_16980 [UWQ95350.1]
GT28 (1): K3728_12120 [UWQ94459.1]
GT30 (1): K3728_01695 [UWQ95982.1]
GT32 (2): K3728_15320 [UWQ95044.1]; K3728_05775 [UWQ96738.1]
GT35 (1): K3728_13460 [UWQ94702.1]
GT51 (4): K3728_00970 (MtgA) [UWQ95850.1]; K3728_00905 (PbpC) [UWQ95837.1]; K3728_10700 [UWQ97519.1]; K3728_18485 [UWQ95616.1]
GT81 (1): K3728_16040 [UWQ95181.1]
GT107+GT107 (1): K3728_05085 [UWQ96609.1]
GT119 (2): K3728_04305 (RodA) [UWQ96464.1]; K3728_12125 (FtsW) [UWQ94460.1]
GTnc (4): K3728_09265 [UWQ97380.1]; K3728_01195 (PseG) [UWQ95891.1]; K3728_05755 [UWQ96734.1]; K3728_00775 [UWQ95813.1]
CE4 (4): K3728_10525 [UWQ97517.1]; K3728_15905 [UWQ95155.1]; K3728_18345 [UWQ95590.1]; K3728_12335 (PuuE) [UWQ94500.1]
CE9 (1): K3728_03745 (NagA) [UWQ96364.1]
CE11 (1): K3728_12055 (LpxC) [UWQ94446.1]
CBM13 (1): K3728_05695 [UWQ96724.1]
CBM48+GH13 (2): K3728_13450 (GlgX) [UWQ94700.1]; K3728_13435 (GlgB) [UWQ94697.1]
CBM50 (2): K3728_09315 [UWQ97390.1]; K3728_15230 [UWQ95027.1]